A KEGG organism pathway
Organism: Shewanella frigidimarina (Prokaryotes > Bacteria > other Gammaproteobacteria > Shewanella)
Genes are placed on KEGG's reference pathway by orthology. The organism may not use every step.

Genes:
- Sfri_3112: peptidyl-prolyl cis-trans isomerase, cyclophilin type [K03767; EC 5.2.1.8]

Name of this pathway: Viral life cycle - HIV-1 - Shewanella frigidimarina
KEGG pathway sfr03250
Class: Genetic Information Processing > Information processing in viruses
